MapMan bin: Cellular respiration > oxidative phosphorylation > ATP synthase complex > assembly
Species: Capsicum annuum
Database: MapMan bin assignment (PLAZA 5.0)
Identifier: 2.4.6.3
Parent bin: Cellular respiration > oxidative phosphorylation > ATP synthase complex
Child terms with annotated genes: Cellular respiration > oxidative phosphorylation > ATP synthase complex > assembly > chaperone (ATP10) (1); Cellular respiration > oxidative phosphorylation > ATP synthase complex > assembly > chaperone (ATP11) (2); Cellular respiration > oxidative phosphorylation > ATP synthase complex > assembly > chaperone (ATP12) (1)

Cellular respiration > oxidative phosphorylation > ATP synthase complex > assembly > chaperone (ATP10) (1):
CAN.G546.64

Cellular respiration > oxidative phosphorylation > ATP synthase complex > assembly > chaperone (ATP11) (2):
- CAN.G160.23
- CAN.G1961.2

Cellular respiration > oxidative phosphorylation > ATP synthase complex > assembly > chaperone (ATP12) (1):
- CAN.G473.48
